L-leucine biosynthesis in Bacillus cereus

Class: Amino-acid biosynthesis. Proteins placed by automatic annotation (unreviewed entries).

Sub-pathway: L-leucine from 3-methyl-2-oxobutanoate
Step 4 of 4: branched-chain-amino-acid transaminase (EC 2.6.1.42). Genes: ilvE (Q84CY8)
  L-leucine + 2-oxoglutarate = 4-methyl-2-oxopentanoate + L-glutamate [RHEA:18321]
  L-valine + 2-oxoglutarate = 3-methyl-2-oxobutanoate + L-glutamate [RHEA:24813]
  L-isoleucine + 2-oxoglutarate = (S)-3-methyl-2-oxopentanoate + L-glutamate [RHEA:24801]
Step 4 of 4: branched-chain-amino-acid transaminase (EC 2.6.1.42). Genes: ilvE (Q84CY6)
  L-isoleucine + 2-oxoglutarate = (S)-3-methyl-2-oxopentanoate + L-glutamate [RHEA:24801]
  L-valine + 2-oxoglutarate = 3-methyl-2-oxobutanoate + L-glutamate [RHEA:24813]
  L-leucine + 2-oxoglutarate = 4-methyl-2-oxopentanoate + L-glutamate [RHEA:18321]
